1611836.4 (emmamglass/ProbioticsAndWomensHealth): genome-scale metabolic model of Staphylococcus pragensis
File 1611836.4.sbml in the GitHub repository emmamglass/ProbioticsAndWomensHealth.

The model has 1164 reactions, 1212 metabolites and 814 genes. Metabolites by compartment: cytosol 1165, extracellular 47.
The model file names no subsystems; reactions are grouped by the subsystem or pathway that their identifiers have in BiGG, VMH, KEGG or MetaCyc, so a group may be only a fragment of its pathway.

Subsystems (reactions, genes):
- Reactions with no subsystem: 99, 109
- Purine metabolism: 89, 82
- Pyrimidine metabolism: 73, 54
- Exchange and demand reactions: 48, 0
- Transport: 42, 0
- Fatty acid biosynthesis: 40, 19
- Arginine and proline metabolism: 31, 40
- Glycolysis / Gluconeogenesis: 31, 47
- Glycine, serine and threonine metabolism: 28, 32
- Porphyrin and chlorophyll metabolism: 22, 28
- Cysteine and methionine metabolism: 22, 29
- Pentose phosphate pathway: 21, 32
- Ubiquinone and other terpenoid-quinone biosynthesis: 20, 19
- Metabolism of xenobiotics by cytochrome P450: 20, 6
- Phenylalanine, tyrosine and tryptophan biosynthesis: 19, 23
- Alanine, aspartate and glutamate metabolism: 19, 21
- Amino sugar and nucleotide sugar metabolism: 19, 23
- Valine, leucine and isoleucine biosynthesis: 17, 10
- Folate biosynthesis: 16, 16
- Valine, leucine and isoleucine degradation: 16, 13
- Nicotinate and nicotinamide metabolism: 15, 17
- Pyruvate metabolism: 15, 22
- Pantothenate and CoA biosynthesis: 14, 14
- One carbon pool by folate: 14, 12
- Glycerophospholipid metabolism: 14, 16
- Terpenoid backbone biosynthesis: 13, 10
- Starch and sucrose metabolism: 12, 13
- Tryptophan metabolism: 12, 14
- Citrate cycle (TCA cycle): 12, 16
- Galactose metabolism: 12, 17
- Phenylalanine metabolism: 11, 20
- Lysine biosynthesis: 11, 14
- Thiamine metabolism: 11, 13
- Methane metabolism: 10, 13
- Drug metabolism - other enzymes: 10, 10
- Riboflavin metabolism: 10, 15
- Glycerolipid metabolism: 9, 15
- Fructose and mannose metabolism: 9, 12
- Fatty Acid Degradation: 8, 11
- Fatty acid elongation: 8, 3
- Benzoate degradation: 8, 7
- Glutathione metabolism: 8, 6
- Chloroalkane and chloroalkene degradation: 7, 9
- Glyoxylate and dicarboxylate metabolism: 7, 20
- Peptidoglycan biosynthesis: 7, 11
- Xylene degradation: 7, 3
- Pentose and glucuronate interconversions: 7, 8
- Vitamin B6 metabolism: 7, 6
- Limonene and pinene degradation: 6, 11
- beta-Alanine metabolism: 6, 8
- Chlorocyclohexane and chlorobenzene degradation: 6, 5
- Glucosinolate biosynthesis: 6, 1
- Selenocompound metabolism: 5, 20
- Butanoate metabolism: 5, 6
- Propanoate metabolism: 5, 7
- D-Arginine and D-ornithine metabolism: 5, 3
- Naphthalene degradation: 5, 5
- Fluorobenzoate degradation: 5, 1
- Nitrogen metabolism: 4, 10
- D-Alanine metabolism: 4, 7
- Drug metabolism - cytochrome P450: 4, 6
- Aminobenzoate degradation: 4, 5
- Primary bile acid biosynthesis: 4, 1
- Tyrosine metabolism: 4, 6
- Biotin metabolism: 4, 4
- Histidine metabolism: 4, 6
- Sulfur metabolism: 4, 8
- Nitrotoluene degradation: 4, 3
- Lysine degradation: 4, 3
- Ascorbate and aldarate metabolism: 3, 5
- Taurine and hypotaurine metabolism: 3, 5
- D-Glutamine and D-glutamate metabolism: 3, 4
- Streptomycin biosynthesis: 3, 5
- fatty acid beta-oxidation II (peroxisome): 3, 1
- Carotenoid biosynthesis: 3, 2
- Cyanoamino acid metabolism: 3, 2
- staphyloxanthin biosynthesis: 3, 1
- Phenylpropanoid biosynthesis: 2, 2
- molybdenum cofactor biosynthesis: 2, 4
- Biosynthesis of type II polyketide products: 2, 1
- Styrene degradation: 2, 3
- Carbon fixation in photosynthetic organisms: 2, 4
- Arachidonic acid metabolism: 2, 1
- Caprolactam degradation: 2, 6
- Lipoic acid metabolism: 2, 4
- Synthesis and degradation of ketone bodies: 2, 2
- Aminoacyl-tRNA biosynthesis: 2, 3
- Lipopolysaccharide biosynthesis: 2, 2
- Inositol phosphate metabolism: 2, 2
- capsaicin biosynthesis: 2, 0
- glycerol degradation V: 1, 2
- Sphingolipid metabolism: 1, 1
- Steroid hormone biosynthesis: 1, 1
- Biosynthesis of unsaturated fatty acids: 1, 7
- unsaturated, even numbered fatty acid beta-oxidation: 1, 1
- Retinol metabolism: 1, 4
- enterobacterial common antigen biosynthesis: 1, 1
- superpathway of cytosolic glycolysis (plants), pyruvate dehydrogenase and TCA cycle: 1, 4
- beta-alanine biosynthesis II: 1, 2
- Phosphonate and phosphinate metabolism: 1, 1
- Steroid biosynthesis: 1, 1
- Biosynthesis of ansamycins: 1, 2
- Butirosin and neomycin biosynthesis: 1, 2
- pyruvate fermentation to acetate and lactate I: 1, 5
- cyanate degradation: 1, 2
- Ether lipid metabolism: 1, 1
- superpathway of (Kdo)2-lipid A biosynthesis: 1, 1
- Carbon fixation pathways in prokaryotes: 1, 1
- C5-Branched dibasic acid metabolism: 1, 2
- base-degraded thiamine salvage: 1, 1
- Polyketide sugar unit biosynthesis: 1, 1
- citrate lyase activation: 1, 1
- Dioxin degradation: 1, 1
- Polycyclic aromatic hydrocarbon degradation: 1, 1
- superpathway of seleno-compound metabolism: 1, 2
- trehalose degradation I (low osmolarity): 1, 1
- nitrate reduction I (denitrification): 1, 0
- iron reduction and absorption: 1, 0
- poly(ribitol phosphate) wall teichoic acid biosynthesis I (B. subtilis): 1, 0
- L-lysine biosynthesis I: 1, 0
- rubber biosynthesis: 1, 0
- nitrite-dependent anaerobic methane oxidation: 1, 0
- 1,3-propanediol biosynthesis (engineered): 1, 0
- nitrogen fixation II (flavodoxin): 1, 0
- L-methionine biosynthesis IV (archaea): 1, 0
- hydrogen production I: 1, 0

Biomass reaction Biomass Reaction: 0.4 Protein biosynthesis + 0.15 RNA transcription + 0.05 DNA replication + 0.05 Lipid + 0.2 Cell Wall polymer + 0.2 Cofactor Pool + 20 H2O + 20 ATP => Biomass + 20 ADP + 20 Phosphate